Various types of N-glycan biosynthesis - Solenopsis invicta (red fire ant)
KEGG pathway soc00513
Organism: Solenopsis invicta (red fire ant) (Eukaryotes > Animals > Insects > Hymenoptera)
Genes are placed on KEGG's reference pathway by orthology. The organism may not use every step.
Class: Metabolism > Glycan biosynthesis and metabolism

[Reactions]
(Glc)3 (GlcNAc)2 (Man)9 (PP-Dol)1 + Protein asparagine => Dolichyl diphosphate + (Glc)3 (GlcNAc)2 (Man)9 (Asn)1. Protein asparagine + G00008 <=> Dolichyl diphosphate + G00009 (R05976, EC 2.4.99.18). Catalysed by dolichyl-diphosphooligosaccharide---protein glycosyltransferase subunit 4: 105197319; dolichyl-diphosphooligosaccharide---protein glycosyltransferase: Stt3A (105205021), Stt3B (105205598); dolichyl-diphosphooligosaccharide---protein glycosyltransferase subunit 1 (ribophorin I): Rpn1 (105193741); dolichyl-diphosphooligosaccharide---protein glycosyltransferase subunit 2 (ribophorin II): OstDelta (105196227); dolichyl-diphosphooligosaccharide---protein glycosyltransferase subunit DAD1/OST2: Dad1 (113006056); dolichyl-diphosphooligosaccharide---protein glycosyltransferase subunit DDOST/WBP1: Ost48 (105199445); dolichyl-diphosphooligosaccharide---protein glycosyltransferase subunit MAGT1/TUSC3: Ostgamma (105192826); oligosaccharyltransferase complex subunit OSTC: 105196541; transmembrane protein 258: kud (105204854); dolichyl-diphosphooligosaccharide--protein glycosyltransferase subunit KCP2: 105196331.
(GlcNAc)2 (Man)9 (Asn)1 => (GlcNAc)2 (Man)8 (Asn)1. H2O + G00011 <=> D-Mannose + G10694 (R06722, EC 3.2.1.209). Catalysed by endoplasmic reticulum Man9GlcNAc2 1,2-alpha-mannosidase: alpha-Man-Ib (105204046).
(GlcNAc)2 (Man)8 (Asn)1 => (GlcNAc)2 (Man)5 (Asn)1. G10694 + 3 H2O <=> G00012 + 3 D-Mannose (R12479, EC 3.2.1.113). Catalysed by mannosyl-oligosaccharide alpha-1,2-mannosidase: alpha-Man-Ia (105195935).
(GlcNAc)2 (Man)5 (Asn)1 => (GlcNAc)3 (Man)5 (Asn)1. UDP-N-acetyl-D-glucosamine + G00012 <=> UDP + G00013 (R05983, EC 2.4.1.101). Catalysed by alpha-1,3-mannosyl-glycoprotein beta-1,2-N-acetylglucosaminyltransferase: Mgat1 (105198596).
(GlcNAc)3 (Man)5 (Asn)1 => (GlcNAc)3 (Man)3 (Asn)1. G00013 + 2 H2O <=> G00014 + 2 alpha-D-Mannose (R05984, EC 3.2.1.114). Catalysed by alpha-mannosidase II: alpha-Man-IIa (105198479).
(GlcNAc)3 (Man)3 (Asn)1 => (GlcNAc)4 (Man)3 (Asn)1. UDP-N-acetyl-D-glucosamine + G00014 <=> UDP + G00015 (R05985, EC 2.4.1.143). Catalysed by alpha-1,6-mannosyl-glycoprotein beta-1,2-N-acetylglucosaminyltransferase: Mgat2 (105196388).
(GlcNAc)4 (Man)3 (Asn)1 => Core fucose. GDP-L-fucose + G00015 <=> GDP + Core fucose (R05988, EC 2.4.1.68). Catalysed by glycoprotein 6-alpha-L-fucosyltransferase: FucT6 (105199368).
(GlcNAc)4 (Man)3 (Xyl)1 (Asn)1 => (GlcNAc)4 (LFuc)1 (Man)3 (Xyl)1 (Asn)1. GDP-L-fucose + G00179 <=> GDP + G13056 (R09318, EC 2.4.1.214). Catalysed by glycoprotein 3-alpha-L-fucosyltransferase: FucTA (105194752).
(GlcNAc)3 (Man)3 (Asn)1 => (GlcNAc)3 (LFuc)1 (Man)3 (Asn)1. GDP-L-fucose + G00014 <=> GDP + G10770 (R09319, EC 2.4.1.68). Catalysed by glycoprotein 6-alpha-L-fucosyltransferase: FucT6.
(Gal)1 (GlcNAc)3 (LFuc)1 (Man)3 (Asn)1 => (Gal)1 (GlcNAc)2 (LFuc)1 (Man)3 (Asn)1. G13057 + H2O <=> N-Acetyl-D-glucosamine + G13058 (R09323, EC 3.2.1.52). Catalysed by hexosaminidase: 105199928, 105202946, isoform.
(Gal)1 (GlcNAc)2 (LFuc)1 (Man)3 (Asn)1 => (Gal)1 (GlcNAc)2 (LFuc)2 (Man)3 (Asn)1. GDP-L-fucose + G13058 <=> GDP + G13059 (R09324, EC 2.4.1.-). Catalysed by alpha-1,3-fucosyltransferase: FucTC (105199944).
(GlcNAc)3 (LFuc)1 (Man)3 (Asn)1 => (GlcNAc)3 (LFuc)2 (Man)3. GDP-L-fucose + G10770 <=> GDP + G05477 (R11318, EC 2.4.1.214). Catalysed by glycoprotein 3-alpha-L-fucosyltransferase: FucTA.
(GlcNAc)3 (LFuc)2 (Man)3 => (GlcNAc)2 (LFuc)2 (Man)3 (Asn)1. G05477 + H2O <=> G10920 + N-Acetyl-D-glucosamine (R11317, EC 3.2.1.52). Catalysed by beta-hexosaminidase Fdl: fdl (105204381).
UDP-N-acetyl-D-glucosamine + N-Acetyl-D-glucosaminyldiphosphodolichol <=> UDP + N,N'-Chitobiosyldiphosphodolichol (R05970, EC 2.4.1.141). Catalysed by beta-1,4-N-acetylglucosaminyltransferase: Alg13 (105201134).
GDP-D-mannose + N,N'-Chitobiosyldiphosphodolichol <=> GDP + G00003 (R05972, EC 2.4.1.142). Catalysed by beta-1,4-mannosyltransferase: Alg1 (105205199).
GDP-D-mannose + G00003 <=> GDP + G00004 (R05973, EC 2.4.1.132). Catalysed by alpha-1,3/alpha-1,6-mannosyltransferase: Alg2 (105207380).
G00005 + GDP-D-mannose <=> G10526 + GDP (R06127, EC 2.4.1.131). Catalysed by alpha-1,2-mannosyltransferase: Alg11 (105201585).
G10526 + GDP-D-mannose <=> G00006 + GDP (R06128, EC 2.4.1.131). Catalysed by alpha-1,2-mannosyltransferase: Alg11.
GDP-D-mannose + G00004 <=> GDP + G00005 (R06238, EC 2.4.1.257). Catalysed by alpha-1,3/alpha-1,6-mannosyltransferase: Alg2.
Dolichyl phosphate D-mannose + G00006 <=> Dolichyl phosphate + G10595 (R06258, EC 2.4.1.258). Catalysed by alpha-1,3-mannosyltransferase: Alg3 (105199092).
Dolichyl phosphate D-mannose + G10596 <=> Dolichyl phosphate + G10597 (R06260, EC 2.4.1.260). Catalysed by alpha-1,6-mannosyltransferase: Alg12 (105198677).
Dolichyl phosphate D-mannose + G10597 <=> Dolichyl phosphate + G00007 (R06261, EC 2.4.1.261). Catalysed by alpha-1,2-mannosyltransferase: Alg9 (105200492).

[Interactions and regulation (reference wiring, genes placed by orthology)]
alpha-Man-Ib is linked to alpha-Man-Ia (relation type not given).
alpha-Man-Ia is linked to Mgat1 (relation type not given).
Mgat1 is linked to alpha-Man-IIa (relation type not given).
alpha-Man-IIa is linked to Mgat2 (relation type not given).
FucTA is linked to Hexo1/105203842 [HEXA_B] (relation type not given).

[Other genes on the map]
105203842: beta-hexosaminidase subunit beta [K12373; EC 3.2.1.52]
Hexo1 (105204372): chitooligosaccharidolytic beta-N-acetylglucosaminidase [K12373; EC 3.2.1.52]

[Compounds on the reference map, across all species]
(GlcNAc)2 (Man)9 (Asn)1; (GlcNAc)2 (Man)5 (Asn)1; (GlcNAc)3 (Man)5 (Asn)1; (GlcNAc)3 (Man)3 (Asn)1; (GlcNAc)4 (Man)3 (Asn)1; Core fucose; (Gal)2 (GlcNAc)4 (LFuc)1 (Man)3 (Asn)1; (GlcNAc)4 (Man)3 (Xyl)1 (Asn)1; (GlcNAc)2 (Man)9 (Asn)1; (GlcNAc)3 (LFuc)2 (Man)3; (GlcNAc)2 (LFuc)1 (Man)3 (Xyl)1 (Asn)1; (GlcNAc)2 (Man)8 (Asn)1; (Gal)2 (GlcNAc)4 (LFuc)1 (Man)3 (Neu5Ac)2 (Asn)1; (GlcNAc)3 (LFuc)1 (Man)3 (Asn)1; (GlcNAc)2 (Man)10 (Asn)1; (GlcNAc)2 (LFuc)2 (Man)3 (Asn)1; (GalNAc)2 (GlcNAc)4 (LFuc)1 (Man)3 (Asn)1; (GlcNAc)2 (Man)13 (Asn)1; (GalNAc)2 (GlcNAc)4 (LFuc)1 (Man)3 (S)2 (Asn)1; (Gal)2 (GlcNAc)4 (LFuc)3 (Man)3 (Xyl)1 (Asn)1; (GlcNAc)2 (Man)15 (Asn)1; (GlcNAc)2 (Man)15 (Asn)1; (GlcNAc)2 (Man)19 (Asn)1; (GlcNAc)2 (Man)23 (Asn)1; (GlcNAc)2 (Man)24 (P)1 (Asn)1; (GlcNAc)2 (Man)31 (P)1 (Asn)1; (Gal)2 (GlcNAc)4 (LFuc)1 (Man)3 (Xyl)1 (Asn)1; (GlcNAc)4 (LFuc)1 (Man)3 (Xyl)1 (Asn)1; (Gal)1 (GlcNAc)3 (LFuc)1 (Man)3 (Asn)1; (Gal)1 (GlcNAc)2 (LFuc)1 (Man)3 (Asn)1; (Gal)1 (GlcNAc)2 (LFuc)2 (Man)3 (Asn)1

[Modules complete in this genome]
N-glycosylation by oligosaccharyltransferase (M00072)

[Related pathways]
N-Glycan biosynthesis
